Alanine and aspartate metabolism in Lachnospiraceae nov ERR2230114
Subsystem of AGORA2 Lachnospiraceae nov ERR2230114, a genome-scale metabolic model of Lachnospiraceae nov ERR2230114, version 2.01. It holds 7 reactions and 9 genes.
Reactions are grouped by the subsystem they have in other AGORA2 strains.

1. Alanine Racemase (ALAR), EC 5.1.1.1
   L-alanine <-> D-alanine  (cytoplasm)
   Genes: ERR2230114.contigs.RAST.CDS.1808

2. D-alanine--D-alanine ligase (EC 6.3.2.4) (ALAALA)
   2 D-alanine + ATP -> ADP + D-Alanyl-D-alanine + proton + hydrogenphosphate  (cytoplasm)

3. Argininosuccinate Lyase (ARGSL), EC 4.3.2.1
   N(omega)-(L-Arginino)succinate <-> L-arginine + Fumarate  (cytoplasm)
   Genes: ERR2230114.contigs.RAST.CDS.1560

4. Argininosuccinate Synthase (ARGSS), EC 6.3.4.5
   L-aspartate + ATP + L-citrulline -> AMP + N(omega)-(L-Arginino)succinate + proton + Diphosphate  (cytoplasm)
   Genes: ERR2230114.contigs.RAST.CDS.989

5. Asparagine Synthase (Glutamine-Hydrolysing) (ASNS1), EC 6.3.5.4
   L-aspartate + ATP + L-glutamine + Water -> AMP + L-asparagine + L-glutamate + proton + Diphosphate  (cytoplasm)
   Genes: ERR2230114.contigs.RAST.CDS.1747 or ERR2230114.contigs.RAST.CDS.1583

6. L-Asparagine Amidohydrolase / Cyanoamino Acid Metabolism / Nitrogen Metabolism Ec:3.5.1.1 Ec:3.5.1.38 (r0127)
   L-asparagine + Water -> L-aspartate + Ammonium  (cytoplasm)
   Genes: ERR2230114.contigs.RAST.CDS.645

7. Aspartate Transaminase (ASPTA), EC 2.6.1.1
   2-Oxoglutarate + L-aspartate <-> L-glutamate + Oxaloacetate  (cytoplasm)
   Genes: ERR2230114.contigs.RAST.CDS.1327 or ERR2230114.contigs.RAST.CDS.2163 or ERR2230114.contigs.RAST.CDS.1148

Genes: ERR2230114.contigs.RAST.CDS.1808, ERR2230114.contigs.RAST.CDS.1560, ERR2230114.contigs.RAST.CDS.989, ERR2230114.contigs.RAST.CDS.1747, ERR2230114.contigs.RAST.CDS.1583, ERR2230114.contigs.RAST.CDS.1327, ERR2230114.contigs.RAST.CDS.2163, ERR2230114.contigs.RAST.CDS.1148, ERR2230114.contigs.RAST.CDS.645